Phospholipid biosynthesis in Aneurinibacillus soli CB4

Genome GCF_002355375.1 (Bacilli); 7 of 8 orthologous groups present.

- PlsC, 1-acyl-sn-glycerol-3-phosphate acyltransferase (COG0204; EC 2.3.1.51): CB4_RS02525 (WP_096463435.1, 188 aa), CB4_RS15260 (WP_096466612.1, 202 aa)
  a 1-acyl-sn-glycero-3-phosphate + an acyl-CoA = a 1,2-diacyl-sn-glycero-3-phosphate + CoA
- CdsA, CDP-diglyceride synthetase (COG0575; EC 2.7.7.41): CB4_RS09285 (WP_231956205.1, 260 aa)
  a 1,2-diacyl-sn-glycero-3-phosphate + CTP + H(+) = a CDP-1,2-diacyl-sn-glycerol + diphosphate
- Cls, Phosphatidylserine/phosphatidylglycerophosphate/cardiolipin synthase (COG1502; EC 2.7.8.8): CB4_RS04320 (WP_096463744.1, 504 aa)
  a CDP-1,2-diacyl-sn-glycerol + L-serine = a 1,2-diacyl-sn-glycero-3-phospho-L-serine + CMP + H(+)
- Psd, Phosphatidylserine decarboxylase (COG0688; EC 4.1.1.65): CB4_RS18205 (WP_231956066.1, 284 aa)
  a 1,2-diacyl-sn-glycero-3-phospho-L-serine + H(+) = a 1,2-diacyl-sn-glycero-3-phosphoethanolamine + CO2
- PgsA, Phosphatidylglycerophosphate synthase (COG0558; EC 2.7.8.5): CB4_RS14815 (WP_096466529.1, 192 aa)
  a CDP-1,2-diacyl-sn-glycerol + sn-glycerol 3-phosphate = a 1,2-diacyl-sn-glycero-3-phospho-(1'-sn-glycero-3'-phosphate) + CMP + H(+)
- PgpA, Phosphatidylglycerophosphatase A (COG1267; EC 3.1.3.27): CB4_RS05055 (WP_096467636.1, 166 aa), CB4_RS08040 (WP_096464788.1, 184 aa)
  a 1,2-diacyl-sn-glycero-3-phospho-(1'-sn-glycero-3'-phosphate) + H2O = a 1,2-diacyl-sn-glycero-3-phospho-(1'-sn-glycerol) + phosphate
- PgpB, Membrane-associated phospholipid phosphatase (COG0671; EC 3.1.3.27): CB4_RS06145 (WP_096464105.1, 231 aa), CB4_RS10465 (WP_096465680.1, 218 aa), CB4_RS12275 (WP_096466081.1, 233 aa), CB4_RS16500 (WP_096466864.1, 202 aa)
  a 1,2-diacyl-sn-glycero-3-phospho-(1'-sn-glycero-3'-phosphate) + H2O = a 1,2-diacyl-sn-glycero-3-phospho-(1'-sn-glycerol) + phosphate
Not found in this genome: PlsB (COG2937)
